5-phospho-alpha-D-ribose 1-diphosphate biosynthesis in Pantoea rodasii

Class: Metabolic intermediate biosynthesis. Proteins placed by automatic annotation (unreviewed entries).

Sub-pathway: 5-phospho-alpha-D-ribose 1-diphosphate from D-ribose 5-phosphate (route I)
Step 1 of 1: ribose-phosphate diphosphokinase (EC 2.7.6.1). Genes: prs (PRCB_05800, A0A2M9WFJ6)
  D-ribose 5-phosphate + ATP = 5-phospho-alpha-D-ribose 1-diphosphate + AMP + H(+) [RHEA:15609]

Sub-pathway: 5-phospho-alpha-D-ribose 1-diphosphate from D-ribose 5-phosphate (route II)
Step 3 of 3: ribose 1,5-bisphosphate phosphokinase (EC 2.7.4.23). Genes: phnN (PRCB_06390, A0A2M9WFW6)
  alpha-D-ribose 1,5-bisphosphate + ATP = 5-phospho-alpha-D-ribose 1-diphosphate + ADP [RHEA:20109]

Not placed at a step:
Member: phosphopentomutase (EC 5.4.2.7). Genes: deoB (PRCB_20410, A0A2M9W7V8)
  2-deoxy-alpha-D-ribose 1-phosphate = 2-deoxy-D-ribose 5-phosphate [RHEA:27658]
  alpha-D-ribose 1-phosphate = D-ribose 5-phosphate [RHEA:18793]
